AGORA2 Enterococcus gallinarum ERR2221324: CoA synthesis
Organism: Enterococcus gallinarum ERR2221324
8 reactions and 8 genes.

- apoprotein + CoA => acyl carrier protein + H+ + adenosine 3,5-bismonophosphate(4-) in the cytosol. acyl-carrier protein synthase (EC 2.7.8.7), encoded by ERR2221324.contigs.RAST.CDS.502.
- 2-Dehydropantoate + H+ + NADPH <=> NADP+ + (R)-Pantoate in the cytosol. 2 dehydropantoate 2 reductase (EC 1.1.1.169), encoded by ERR2221324.contigs.RAST.CDS.1432 or ERR2221324.contigs.RAST.CDS.627.
- ATP + (R)-Pantothenate => D-4-Phosphopantothenate + ADP + H+ in the cytosol. Pantothenate Kinase (EC 2.7.1.33), encoded by ERR2221324.contigs.RAST.CDS.1859.
- D-4-Phosphopantothenate + ATP + L-cysteine => N-((R)-4-Phosphopantothenoyl)-L-cysteine + AMP + H+ + Diphosphate in the cytosol. Phosphopantothenate-Cysteine Ligase (EC 6.3.2.-, 6.3.2.5), encoded by ERR2221324.contigs.RAST.CDS.231.
- N-((R)-4-Phosphopantothenoyl)-L-cysteine + H+ => CO2 + Pantetheine 4-phosphate in the cytosol. Phosphopantothenoylcysteine Decarboxylase (EC 4.1.1.36), encoded by ERR2221324.contigs.RAST.CDS.230 and ERR2221324.contigs.RAST.CDS.231.
- ATP + H+ + Pantetheine 4-phosphate => Dephospho-CoA + Diphosphate in the cytosol. Phosphopantetheine Adenylyltransferase (Ec 2.7.7.3), encoded by ERR2221324.contigs.RAST.CDS.2568.
- ATP + Dephospho-CoA => ADP + CoA + H+ in the cytosol. Dephospho Coenzyme A Kinase (EC 2.7.1.24), encoded by ERR2221324.contigs.RAST.CDS.2555.
- D-4-Phosphopantothenate + CTP + L-cysteine => N-((R)-4-Phosphopantothenoyl)-L-cysteine + CMP + H+ + Diphosphate in the cytosol. (R)-4-Phosphopantothenate:L-Cysteine Ligase Ec:6.3.2.5, encoded by ERR2221324.contigs.RAST.CDS.231.